Arginine biosynthesis in Nocardia brasiliensis ATCC 700358 HUJEG-1

Genome GCF_000250675.2 (Actinomycetota); 12 of 12 orthologous groups present.

- ArgA, N-acetylglutamate synthase (COG1246; EC 2.3.1.1): O3I_RS10560 (WP_014982895.1, 165 aa), O3I_RS25295 (WP_014985837.1, 177 aa), O3I_RS29925 (WP_237748157.1, 170 aa), O3I_RS30295 (WP_081594184.1, 188 aa)
- ArgJ, Glutamate N-acetyltransferase (ornithine transacetylase) (COG1364; EC 2.3.1.1;EC 2.3.1.35): O3I_RS13690 (WP_014983519.1, 408 aa)
- ArgB, N-acetylglutamate kinase (COG0548; EC 2.7.2.8): O3I_RS13695 (WP_014983521.1, 308 aa)
- ArgC, N-acetyl-gamma-glutamylphosphate reductase (COG0002; EC 1.2.1.38): O3I_RS13685 (WP_041563757.1, 357 aa)
- ArgD, Acetylornithine aminotransferase (COG0160; EC 2.6.1.11): O3I_RS05815 (WP_014981967.1, 444 aa), O3I_RS22675 (WP_014985316.1, 455 aa), O3I_RS25875 (WP_014985953.1, 425 aa), O3I_RS30590 (WP_014986893.1, 413 aa), O3I_RS30750 (WP_051066793.1, 456 aa)
- ArgD, Acetylornithine aminotransferase (COG4992; EC 2.6.1.11;EC 2.6.1.17): O3I_RS13700 (WP_014983522.1, 407 aa), O3I_RS26405 (WP_141692004.1, 728 aa)
- ArgE, Acetylornithine deacetylase (COG0624; EC 3.5.1.16): O3I_RS03170 (WP_014981449.1, 457 aa), O3I_RS11355 (WP_014983053.1, 458 aa), O3I_RS14785 (WP_202804935.1, 486 aa), O3I_RS16895 (WP_014984159.1, 399 aa), O3I_RS21250 (WP_051066711.1, 453 aa), O3I_RS21525 (WP_014985088.1, 401 aa), O3I_RS36000 (WP_014987968.1, 367 aa), O3I_RS43235 (WP_014988637.1, 410 aa)
- CarA, Carbamoylphosphate synthase small subunit (COG0505; EC 6.3.5.5): O3I_RS28400 (WP_041562928.1, 379 aa)
- CarB, Carbamoylphosphate synthase large subunit (COG0458; EC 6.3.5.5): O3I_RS28395 (WP_014986452.1, 1108 aa)
- ArgF, Ornithine carbamoyltransferase (COG0078; EC 2.1.3.3): O3I_RS13705 (WP_014983523.1, 322 aa)
- ArgG, Argininosuccinate synthase (COG0137; EC 6.3.4.5): O3I_RS13715 (WP_014983525.1, 400 aa)
- ArgH, Argininosuccinate lyase (COG0165; EC 4.3.2.1): O3I_RS13725 (WP_014983527.1, 473 aa)
